Cell wall organisation > lignin > monolignol biosynthesis > caffeic acid O-methyltransferase (COMT)
Hordeum vulgare, MapMan bin assignment (PLAZA 5.0)

Identifier: 21.6.1.7
Parent bin: Cell wall organisation > lignin > monolignol biosynthesis

Genes assigned to this bin (3):
- Horvu_MOREX_3H01G717300
- Horvu_MOREX_6H01G011800
- Horvu_MOREX_7H01G477000
